Galactose metabolism in Achromobacter pestifer

Class: Carbohydrate metabolism. Proteins placed by automatic annotation (unreviewed entries).

Member: UDP-glucose 4-epimerase (EC 5.1.3.2). Genes: galE (LMG3431_01704, A0A6S6YYP4), galE (FOC84_23490, A0A7D4E8L5)
  UDP-alpha-D-glucose = UDP-alpha-D-galactose [RHEA:22168]
